AGORA2 Bacteroides thetaiotaomicron ERR2221264: Tyrosine metabolism
Organism: Bacteroides thetaiotaomicron ERR2221264
5 reactions and 7 genes.

1. phenylacetate-CoA ligase (hydroxyphenylacetate) (PACCOAL2r), EC 6.2.1.-
   4-hydroxyphenylacetate + ATP + CoA ⇌ AMP + 4-Hydroxyphenylacetyl-CoA + Diphosphate  (cytosol)

2. indolepyruvate ferredoxin oxidoreductase (hydroxyphenylpyvurate) (IOR3), EC 1.2.7.8
   3-(4-hydroxyphenyl)pyruvate + CoA + Oxidized ferredoxin + H+ ⇌ CO2 + Reduced ferredoxin + 4-Hydroxyphenylacetyl-CoA  (cytosol)

3. prephenate dehydrogenase (PPND), EC 1.3.1.12
   NAD+ + Prephenate → 3-(4-hydroxyphenyl)pyruvate + CO2 + NADH  (cytosol)
   Genes: ERR2221264.contigs.RAST.CDS.4069
   MetaNetX MNXR4402

4. Tyrosine Transaminase (TYRTA), EC 2.6.1.1, 2.6.1.5, 2.6.1.57, 2.6.1.9
   2-Oxoglutarate + L-tyrosine ⇌ 3-(4-hydroxyphenyl)pyruvate + L-glutamate  (cytosol)
   Genes: (ERR2221264.contigs.RAST.CDS.2515 or ERR2221264.contigs.RAST.CDS.1985 or ERR2221264.contigs.RAST.CDS.4067 or ERR2221264.contigs.RAST.CDS.2711 or ERR2221264.contigs.RAST.CDS.4927) or ERR2221264.contigs.RAST.CDS.4067 or (unknown gene and ERR2221264.contigs.RAST.CDS.3034)
   KEGG R00734; MetaNetX MNXR105000

5. PrephenateNADP+ oxidoreductase(decarboxylating) (PPND2), EC 1.3.1.13
   NADP+ + Prephenate → 3-(4-hydroxyphenyl)pyruvate + CO2 + NADPH  (cytosol)
   Genes: ERR2221264.contigs.RAST.CDS.4069
   MetaNetX MNXR4403

Genes: ERR2221264.contigs.RAST.CDS.4069, ERR2221264.contigs.RAST.CDS.2515, ERR2221264.contigs.RAST.CDS.1985, ERR2221264.contigs.RAST.CDS.4067, ERR2221264.contigs.RAST.CDS.2711, ERR2221264.contigs.RAST.CDS.4927, ERR2221264.contigs.RAST.CDS.3034